Phytoene biosynthesis in Streptomyces cinnamoneus

Class: Carotenoid biosynthesis. Proteins placed by automatic annotation (unreviewed entries).

Other members. Genes: hpnD (BLA24_33050, A0A2G1XAY9)
